Lipid metabolism > glycerolipid biosynthesis > phosphatidylglycerol > CDP-diacylglycerol synthase
Zea mays, MapMan bin assignment (PLAZA 5.0)

Identifier: 5.2.7.1
Parent bin: Lipid metabolism > glycerolipid biosynthesis > phosphatidylglycerol

Genes assigned to this bin (5):
LOC100194409, LOC100283421, LOC100284256, LOC100284438, LOC100284896
